MapMan bin: DNA damage response > homologous recombination repair (HR) > Smc5-Smc6 complex > NSE5-NSE6 subcomplex > component NSE6/SNI1
Species: Zea mays
Database: MapMan bin assignment (MapMan store resource 537)
Identifier: 14.3.4.3.2
Parent bin: DNA damage response > homologous recombination repair (HR) > Smc5-Smc6 complex > NSE5-NSE6 subcomplex

Genes assigned to this bin (1):
- LOC103654875 (negative regulator of systemic acquired resistance SNI1)
